Organism: Paenibacillus cellulosilyticus. Proteins placed by automatic annotation (unreviewed entries).

Sub-pathway: L-homoserine from L-aspartate
Step 1 of 3: aspartate kinase (EC 2.7.2.4). Genes: DFQ01_108141 (A0A2V2YTU8), DFQ01_104232 (A0A2V2YWC6), DFQ01_103355 (A0A2V2YXI2)
  L-aspartate + ATP = 4-phospho-L-aspartate + ADP [RHEA:23776]
Step 3 of 3: homoserine dehydrogenase (EC 1.1.1.3). Genes: DFQ01_13822 (A0A2V2YGG3)
  L-homoserine + NADP(+) = L-aspartate 4-semialdehyde + NADPH + H(+) [RHEA:15761]

Sub-pathway: L-methionine from L-homocysteine (MetE route)
Step 1 of 1: 5-methyltetrahydropteroyltriglutamate--homocysteine S-methyltransferase (EC 2.1.1.14). Genes: metE (DFQ01_101464, A0A2V2Z0E2)
  5-methyltetrahydropteroyltri-L-glutamate + L-homocysteine = tetrahydropteroyltri-L-glutamate + L-methionine [RHEA:21196]

Sub-pathway: L-methionine from L-homocysteine (MetH route)
Step 1 of 1: methionine synthase (EC 2.1.1.13). Genes: DFQ01_11233 (A0A2V2Z0I4)
  (6S)-5-methyl-5,6,7,8-tetrahydrofolate + L-homocysteine = (6S)-5,6,7,8-tetrahydrofolate + L-methionine [RHEA:11172]

Sub-pathway: O-acetyl-L-homoserine from L-homoserine
Step 1 of 1: homoserine O-acetyltransferase (EC 2.3.1.31). Genes: metAA (DFQ01_12013, A0A2V2YPB5)
  L-homoserine + acetyl-CoA = O-acetyl-L-homoserine + CoA [RHEA:13701]

Pathway: L-methionine biosynthesis via de novo pathway (amino-acid biosynthesis) in Paenibacillus cellulosilyticus.
